A KEGG organism pathway
Organism: Anaerocellum diazotrophicum (Prokaryotes > Bacteria > other Bacillota > Caldicellulosiruptor)
Derived from the reference map by orthology, which does not show that the pathway is active here.
Only part of this genome's gene assignments is listed here.

## Genes
  ligA (CaldiYA01_09150): DNA ligase [K01972; EC 6.5.1.2]
  CaldiYA01_09990: hypothetical protein [K02314; EC 5.6.2.3]
  dnaC_2 (CaldiYA01_15910): replicative DNA helicase [K02314; EC 5.6.2.3]
  dnaG (CaldiYA01_17380): DNA primase [K02316; EC 2.7.7.101]
  polA (CaldiYA01_10780): DNA polymerase [K02335; EC 2.7.7.7]
  dnaE (CaldiYA01_12470): DNA-directed DNA polymerase [K02337; EC 2.7.7.7]
  dnaN (CaldiYA01_00020): DNA polymerase III subunit beta [K02338; EC 2.7.7.7]
  CaldiYA01_06420: DNA polymerase III subunit delta [K02340; EC 2.7.7.7]
  CaldiYA01_19480: DNA polymerase III subunit delta' [K02341; EC 2.7.7.7]
  dnaX (CaldiYA01_04810): DNA polymerase III subunit gamma\/tau [K02343; EC 2.7.7.7]
  ssb2 (CaldiYA01_04920): single-strand DNA-binding protein [K03111]
  rnhA (CaldiYA01_11660): ribonuclease H [K03469; EC 3.1.26.4]
  rnhB (CaldiYA01_15280): ribonuclease HII [K03470; EC 3.1.26.4]
  polC (CaldiYA01_07250): DNA polymerase III PolC-type [K03763; EC 2.7.7.7]

This pathway is DNA replication - Anaerocellum diazotrophicum.
KEGG pathway cdia03030
Class: Genetic Information Processing > Replication and repair
